Brpf3
Organism: Mus musculus (translated from human by orthology)
Identifier: B2KF05
Protein name: Bromodomain and PHD finger-containing protein 3

Regulation collected from pathway and interaction resources:
Binding partners, no direction known: Abl1 [DOMINO, SPIKE; PMID 17474147]; Fyn [DOMINO, SPIKE; PMID 17474147]; Nck1 [DOMINO, SPIKE; PMID 17474147]; Pik3r1 [DOMINO, SPIKE; PMID 17474147]